Toluene degradation - Citrobacter farmeri
KEGG pathway cfar00623
Organism: Citrobacter farmeri (Prokaryotes > Bacteria > Enterobacteria > Citrobacter)
Derived from the reference map by orthology, which does not show that the pathway is active here.
Class: Metabolism > Xenobiotics biodegradation and metabolism

Reactions
  4-Methylcatechol => 3-Methyl-cis,cis-hexadienedioate. 4-Methylcatechol + Oxygen <=> 3-Methyl-cis,cis-hexadienedioate (R05299, EC 1.13.11.1). Catalysed by catechol 1,2-dioxygenase: catA (CI104_13195).
  3-Methyl-cis,cis-hexadienedioate => 4-Methylmuconolactone. 4-Methylmuconolactone <=> 3-Methyl-cis,cis-hexadienedioate (R05300, EC 5.5.1.1). Catalysed by muconate cycloisomerase: CI104_13205.
  3-Methyl-cis,cis-hexadienedioate <=> 3-Methylmuconolactone (R09229, EC 5.5.1.1). Catalysed by muconate cycloisomerase: CI104_13205.
  3-Chloro-2-methyldienelactone => 3-Chloro-2-methylmaleylacetate. 3-Chloro-2-methyldienelactone + H2O <=> 3-Chloro-2-methylmaleylacetate (R09220, EC 3.1.1.45). Catalysed by carboxymethylenebutenolidase: CI104_04005, CI104_24720.
  2-Chloro-5-methyl-cis-dienelactone => 2-Chloro-5-methylmaleylacetate. 2-Chloro-5-methyl-cis-dienelactone + H2O <=> 2-Chloro-5-methylmaleylacetate (R09222, EC 3.1.1.45). Catalysed by carboxymethylenebutenolidase: CI104_04005, CI104_24720.
